Phosphotransferase system (PTS) - Paenibacillus terrae
KEGG pathway pta02060
Organism: Paenibacillus terrae (Prokaryotes > Bacteria > Bacilli > Paenibacillus)
Projected from a reference pathway through KEGG orthologs, so not all of it need apply to this organism.
Class: Environmental Information Processing > Membrane transport

The phosphoenolpyruvate (PEP)-dependent phosphotransferase system (PTS) is a major mechanism used by bacteria for uptake of carbohydrates, particularly hexoses, hexitols, and disaccharides, where the source of energy is from PEP. The PTS consists of two general components, enzyme I (EI) and histidine phosphocarrier protein (HPr), and of membrane-bound sugar specific permeases (enzymes II). Each enzyme II (EII) complex consists of one or two hydrophobic integral membrane domains (domains C and D) and two hydrophilic domains (domains A and B). EII complexes may exist as distinct proteins or as a single multidomain protein. The PTS catalyzes the uptake of carbohydrates and their conversion into their respective phosphoesters during transport. There are four successive phosphoryl transfers in the PTS. Initial autophosphorylation of EI, using PEP as a substrate, is followed by transfer of the phosphoryl group from EI to HPr. EIIA catalyzes the self-phosphoryl transfer from HPr after which the phosphoryl group is transferred to histidine or cysteine residues of EIIB. The sugar is transported through the membrane-bound EIIC and is phosphorylated by the appropriate sugar-specific EIIB.

## Interactions and regulation (reference wiring, genes placed by orthology)
HPL003_27565 [ptsI]/HPL003_10680 [ptsI]/HPL003_24655 [ptsI] activates HPL003_10675 [ptsH]/HPL003_24580 [ptsH]/HPL003_27570 [ptsH] by phosphorylation.
HPL003_10675 [ptsH]/HPL003_24580 [ptsH]/HPL003_27570 [ptsH] activates HPL003_07985 [crr]/HPL003_01225 [crr], HPL003_00260 [nagE], HPL003_13585 [scrA]/HPL003_09055 [scrA], HPL003_15360 [bglF] group (HPL003_15360 [bglF], HPL003_24875 [bglF], HPL003_00910 [bglF], HPL003_00305 [bglF], HPL003_03530 [bglF], HPL003_01945 [bglF], HPL003_14875 [bglF], HPL003_26535 [bglF], HPL003_08735 [bglF], HPL003_10835 [bglF], HPL003_01720 [bglF], HPL003_14885 [bglF], HPL003_01235 [bglF], HPL003_10610 [bglF], HPL003_19765 [bglF]), the complex of HPL003_20980 [treB] + HPL003_07985 [crr]/HPL003_01225 [crr], the complex of HPL003_22175 [celB] group (HPL003_22175 [celB], HPL003_00935 [celB], HPL003_01880 [celB], HPL003_10655 [celB], HPL003_06305 [celB]) + HPL003_22165 [celA] group (HPL003_22165 [celA], HPL003_00945 [celA], HPL003_01875 [celA], HPL003_10650 [celA], HPL003_06315 [celA]) + HPL003_22160 [celC] group (HPL003_22160 [celC], HPL003_00930 [celC], HPL003_01870 [celC], HPL003_10660 [celC], HPL003_06310 [celC]), HPL003_27530 [cmtB]/HPL003_27540 [mtlA], the complex of ulaA + HPL003_16590 [ulaB] and HPL003_24660 [ptsG]/HPL003_27575 [ptsG] by phosphorylation.
HPL003_07985 [crr]/HPL003_01225 [crr] is linked to D-Glucose 6-phosphate (relation type not given).
HPL003_24660 [ptsG]/HPL003_27575 [ptsG] is linked to D-Glucose 6-phosphate (relation type not given).
HPL003_00260 [nagE] is linked to N-Acetyl-D-glucosamine 6-phosphate (relation type not given).
HPL003_07985 [crr]/HPL003_01225 [crr] is linked to Maltose 6'-phosphate/D-Glucose 6-phosphate (relation type not given).
HPL003_15360 [bglF] group is linked to Arbutin 6-phosphate/Salicin 6-phosphate (relation type not given).
HPL003_13585 [scrA]/HPL003_09055 [scrA] is linked to Sucrose 6-phosphate (relation type not given).
HPL003_07985 [crr]/HPL003_01225 [crr] is linked to Arbutin 6-phosphate/Salicin 6-phosphate/6-Phospho-beta-D-glucosyl-(1,4)-D-glucose (relation type not given).
HPL003_07985 [crr]/HPL003_01225 [crr] is linked to N-Acetylmuramic acid 6-phosphate (relation type not given).
The complex of HPL003_20980 [treB] + HPL003_07985 [crr]/HPL003_01225 [crr] is linked to alpha,alpha'-Trehalose 6-phosphate (relation type not given).
HPL003_27530 [cmtB]/HPL003_27540 [mtlA] is linked to D-Mannitol 1-phosphate (relation type not given).
The complex of ulaA + HPL003_16590 [ulaB] is linked to L-Ascorbate 6-phosphate (relation type not given).
The complex of HPL003_22175 [celB] group + HPL003_22165 [celA] group + HPL003_22160 [celC] group is linked to N,N'-Diacetylchitobiose 6'-phosphate/6-Phospho-beta-D-glucosyl-(1,4)-D-glucose (relation type not given).
HPL003_10675 [ptsH]/HPL003_24580 [ptsH]/HPL003_27570 [ptsH] activates HPL003_08680 [fruA] group (HPL003_08680 [fruA], HPL003_16545 [fruA], HPL003_08675 [fruAb], HPL003_08670 [fruB]) by phosphorylation.
D-Glucose is linked to HPL003_07985 [crr]/HPL003_01225 [crr] (relation type not given).
HPL003_16540 [fruK] is linked to beta-D-Fructose 1,6-bisphosphate (relation type not given).
N-Acetyl-D-glucosamine is linked to HPL003_00260 [nagE] (relation type not given).
Maltose/D-Glucose is linked to HPL003_07985 [crr]/HPL003_01225 [crr] (relation type not given).
D-Glucose/D-Glucoside is linked to HPL003_24660 [ptsG]/HPL003_27575 [ptsG] (relation type not given).
Sucrose is linked to HPL003_13585 [scrA]/HPL003_09055 [scrA] (relation type not given).
Arbutin/Salicin is linked to HPL003_15360 [bglF] group (relation type not given).
Arbutin/Salicin/Cellobiose is linked to HPL003_07985 [crr]/HPL003_01225 [crr] (relation type not given).
alpha,alpha-Trehalose is linked to the complex of HPL003_20980 [treB] + HPL003_07985 [crr]/HPL003_01225 [crr] (relation type not given).
N-Acetylmuramate is linked to HPL003_07985 [crr]/HPL003_01225 [crr] (relation type not given).
Mannitol is linked to HPL003_27530 [cmtB]/HPL003_27540 [mtlA] (relation type not given).
Ascorbate is linked to the complex of ulaA + HPL003_16590 [ulaB] (relation type not given).
Cellobiose/Chitobiose is linked to the complex of HPL003_22175 [celB] group + HPL003_22165 [celA] group + HPL003_22160 [celC] group (relation type not given).

## Genes
HPL003_27565: phosphoenolpyruvate-protein phosphotransferase (phosphotransferase system, enzyme I) [K08483; EC 2.7.3.9]
HPL003_10680: phosphotransferase system (PTS) enzyme I [K08483; EC 2.7.3.9]
HPL003_24655: phosphoenolpyruvate-protein phosphotransferase (phosphotransferase system, enzyme I) [K08483; EC 2.7.3.9]
HPL003_10675: phosphocarrier protein HPr [K02784]
HPL003_24580: phosphotransferase system, phosphocarrier protein hpr [K02784]
HPL003_27570: phosphotransferase system, phosphocarrier protein hpr [K02784]
HPL003_24660: PTS system glucose-specific EIICBA component (EIICBA-Glc) [K20118; EC 2.7.1.199]
HPL003_27575: PTS system glucose-specific EIICBA component (EIICBA-Glc) [K20118; EC 2.7.1.199]
HPL003_07985: glucose-specific phosphotransferase enzyme IIA component (PTS system glucose-specific EIIA component) [K02777; EC 2.7.1.-]
HPL003_01225: phosphotransferase system IIA component [K02777; EC 2.7.1.-]
HPL003_00260: PTS system glucose-specific EIICB component (EIICB-Glc) [K02804; EC 2.7.1.193]
HPL003_08870: phosphotransferase system IIC components, glucose/maltose/N-acetylglucosamine-specific [K20108; EC 2.7.1.208]
HPL003_13585: bc component pts system sucrose-specific enzyme ii [K02810; EC 2.7.1.211]
HPL003_09055: PTS system sucrose-specific EIIBC component (EIIBC-Scr) [K02810; EC 2.7.1.211]
HPL003_15360: PTS system beta-glucoside-specific, IIABC component [K02757; EC 2.7.1.-]
HPL003_24875: PTS system, glucose subfamily, IIA subunit [K02757; EC 2.7.1.-]
HPL003_00910: PTS system beta-glucoside-specific EIIBCA component (EIIBCA-Bgl) (EII-Bgl) [K02757; EC 2.7.1.-]
HPL003_00305: phosphotransferase system (pts) beta-glucoside-specific enzyme iibca component [K02757; EC 2.7.1.-]
HPL003_03530: PTS system beta-glucoside-specific EIIBCA component [K02757; EC 2.7.1.-]
HPL003_01945: phosphotransferase system (pts) beta-glucoside-specific enzyme iibca component [K02757; EC 2.7.1.-]
HPL003_14875: phosphotransferase system (pts) beta-glucoside-specific enzyme iibca component [K02757; EC 2.7.1.-]
HPL003_26535: PTS system beta-glucoside-specific EIIBCA component [K02757; EC 2.7.1.-]
HPL003_08735: PTS system, beta-glucoside-specific IIABC component [K02757; EC 2.7.1.-]
HPL003_10835: hypothetical protein [K02757; EC 2.7.1.-]
HPL003_01720: PTS system beta-glucoside-specific EIIBCA component (EIIBCA-Bgl) [K02757; EC 2.7.1.-]
HPL003_14885: beta-glucoside-specific phosphotransferase enzyme iia component [K02757; EC 2.7.1.-]
HPL003_01235: PTS system beta-glucosides-specific iiABC component [K02757; EC 2.7.1.-]
HPL003_10610: beta-glucosides PTS, EIIBCA [K02757; EC 2.7.1.-]
HPL003_19765: PTS system beta-glucoside-specific IIABC component [K02757; EC 2.7.1.-]
HPL003_20980: pts system, trehalose-specific iibc subunit [K02819; EC 2.7.1.201]
HPL003_27530: mannitol-specific phosphotransferase enzyme IIA component (PTS system mannitol-specific EIIA component) [K02798; EC 2.7.1.197]
HPL003_27540: phosphotransferase system mannitol-specific iibc component [K02800; EC 2.7.1.197]
HPL003_22160: phosphotransferase system [K02759; EC 2.7.1.196, 2.7.1.205]
HPL003_00930: Lichenan-specific phosphotransferase enzyme IIA component (PTS system lichenan-specific EIIA component) [K02759; EC 2.7.1.196, 2.7.1.205]
HPL003_01870: PTS system transporter subunit IIA [K02759; EC 2.7.1.196, 2.7.1.205]
HPL003_10660: phosphotransferase system PTS lactose/cellobiose-specific IIA subunit [K02759; EC 2.7.1.196, 2.7.1.205]
HPL003_06310: Lichenan-specific phosphotransferase enzyme IIA component (PTS system lichenan-specific EIIA component) [K02759; EC 2.7.1.196, 2.7.1.205]
HPL003_22165: phosphotransferase system lactose/cellobiose-specific iib subunit [K02760; EC 2.7.1.196, 2.7.1.205]
HPL003_00945: phosphotransferase system lactose/cellobiose-specific iib subunit [K02760; EC 2.7.1.196, 2.7.1.205]
HPL003_01875: PTS system, lichenan-specific IIb component precursor (PTS system, lactose/cellobiose-specific family, IIB component) [K02760; EC 2.7.1.196, 2.7.1.205]
HPL003_10650: phosphotransferase system lactose/cellobiose-specific IIB subunit [K02760; EC 2.7.1.196, 2.7.1.205]
HPL003_06315: cellobiose-specific phosphotransferase enzyme IIB component (PTS system cellobiose-specific EIIB component) [K02760; EC 2.7.1.196, 2.7.1.205]
HPL003_22175: pts family oligomeric beta-glucoside porter component iic [K02761]
HPL003_00935: phosphotransferase system cellobiose-specific component IIC [K02761]
HPL003_01880: PTS system, IIC component [K02761]
HPL003_10655: PTS system, IIC component [K02761]
HPL003_06305: Lichenan permease IIC component (PTS system lichenan-specific EIIC component) [K02761]
HPL003_16590: PTS sysytem, mannitol-specific enzyme II, B component [K02822; EC 2.7.1.194]
ulaA (HPL003_16595): PTS system ascorbate-specific transporter subunit IIC [K03475]
HPL003_08680: PTS system, IIC component [K02770; EC 2.7.1.202]
HPL003_16545: PTS system fructose-specific EIIBBC component (EIIBBC-Fru) [K02770; EC 2.7.1.202]
HPL003_08675: PTS system transporter subunit IIB [K02769; EC 2.7.1.202]
HPL003_08670: PTS system, fructose-specific, IIA component [K02768; EC 2.7.1.202]
HPL003_16540: 1-phosphofructokinase (fructose 1-phosphate kinase) [K00882; EC 2.7.1.56]

## Compounds on the reference map, across all species
Pyruvate; D-Glucose; Ascorbate; Phosphoenolpyruvate; Sucrose; D-Glucose 6-phosphate; D-Fructose; N-Acetyl-D-glucosamine; D-Mannose; Cellobiose; Maltose; Lactose; D-Mannose 6-phosphate; D-Glucosamine; D-Glucosamine 6-phosphate; N-Acetyl-D-glucosamine 6-phosphate; Mannitol; D-Mannitol 1-phosphate; alpha,alpha'-Trehalose 6-phosphate; Nitrogen; D-Sorbitol; beta-D-Glucoside; alpha,alpha-Trehalose; D-Fructose 1-phosphate; Sorbitol 6-phosphate; N-Acetyl-D-galactosamine; Phospho-beta-D-glucoside; Salicin; Sorbose; Galactitol; D-Galactosamine; N-Acetylmuramate; Sorbose 1-phosphate; Lactose 6'-phosphate; Maltose 6-phosphate; Arbutin; Arbutin 6-phosphate; Salicin 6-phosphate; Galactitol 1-phosphate; N-Acetyl-D-galactosamine 6-phosphate; D-Galactosamine 6-phosphate; 2-O-(alpha-D-Mannosyl)-D-glycerate; L-Ascorbate 6-phosphate; Sucrose 6-phosphate; N-Acetylmuramic acid 6-phosphate; 2-O-(6-Phospho-alpha-mannosyl)-D-glycerate
